Organism: Alteromonas profundi. Proteins placed by automatic annotation (unreviewed entries).

Sub-pathway: 5-aminolevulinate from L-glutamyl-tRNA(Glu)
Step 1 of 2: glutamyl-tRNA reductase (EC 1.2.1.70). Genes: hemA (GTH32_07560, A0A7X5LKI0)
  (S)-4-amino-5-oxopentanoate + tRNA(Glu) + NADP(+) = L-glutamyl-tRNA(Glu) + NADPH + H(+) [RHEA:12344]
Step 2 of 2: glutamate-1-semialdehyde 2,1-aminomutase (EC 5.4.3.8). Genes: hemL (GTH32_12990, A0A7X5LNB1)
  (S)-4-amino-5-oxopentanoate = 5-aminolevulinate [RHEA:14265]

Sub-pathway: coproporphyrinogen-III from 5-aminolevulinate
Step 1 of 4: porphobilinogen synthase (EC 4.2.1.24). Genes: hemB (GTH32_16670, A0A7X5RMR8)
  2 5-aminolevulinate = porphobilinogen + 2 H2O + H(+) [RHEA:24064]
Step 2 of 4: hydroxymethylbilane synthase (EC 2.5.1.61). Genes: hemC (GTH32_04450, A0A7X5LJD2)
  4 porphobilinogen + H2O = hydroxymethylbilane + 4 NH4(+) [RHEA:13185]
Step 3 of 4: uroporphyrinogen-III synthase (EC 4.2.1.75). Genes: GTH32_04455 (A0A7X5LJH4)
  hydroxymethylbilane = uroporphyrinogen III + H2O [RHEA:18965]
Step 4 of 4: uroporphyrinogen decarboxylase (EC 4.1.1.37). Genes: hemE (GTH32_17450, A0A7X5RMG3)
  uroporphyrinogen III + 4 H(+) = coproporphyrinogen III + 4 CO2 [RHEA:19865]

Sub-pathway: protoporphyrinogen-IX from coproporphyrinogen-III (AdoMet route)
Step 1 of 1: coproporphyrinogen dehydrogenase (EC 1.3.98.3). Genes: hemN (GTH32_05605, A0A7X5LJW9)
  coproporphyrinogen III + 2 S-adenosyl-L-methionine = protoporphyrinogen IX + 2 5'-deoxyadenosine + 2 L-methionine + 2 CO2 [RHEA:15425]

Sub-pathway: protoporphyrinogen-IX from coproporphyrinogen-III (O2 route)
Step 1 of 1: coproporphyrinogen oxidase (EC 1.3.3.3). Genes: hemF (GTH32_06785, A0A7X5LK83)
  coproporphyrinogen III + O2 + 2 H(+) = protoporphyrinogen IX + 2 CO2 + 2 H2O [RHEA:18257]

Sub-pathway: protoporphyrin-IX from protoporphyrinogen-IX
Step 1 of 1. Genes: hemJ (GTH32_03745, A0A7X5LJ55), GTH32_12395 (A0A7X5LMC4)
  protoporphyrinogen IX + 3 A = protoporphyrin IX + 3 AH2 [RHEA:62000]

Pathway: protoporphyrin-IX biosynthesis (porphyrin-containing compound metabolism) in Alteromonas profundi.
